Organism: Vigna radiata
Source: PlantRegMap
Method: promoter scan with the factor's binding motif, no further support

Genes with the motif in their promoter (104):
Vradi08g03500 Vradi06g02460 Vradi02g13050 Vradi06g08150 Vradi05g14700 Vradi03g00010 Vradi05g08860 Vradi11g03100 Vradi02g13640 Vradi09g05880 Vradi01g01880 Vradi07g21390 Vradi08g06760 Vradi0201s00070 Vradi05g11040 Vradi05g04010 Vradi0007s02600 Vradi06g13660 Vradi11g08470 Vradi08g09680 Vradi04g02390 Vradi0649s00010 Vradi06g01440 Vradi0259s00140 Vradi10g10610
Vradi11g05570 Vradi11g10510 Vradi08g04310 Vradi09g08690 Vradi02g09560 Vradi08g22070 Vradi05g20030 Vradi02g11490 Vradi0161s00390 Vradi11g09770 Vradi01g08290 Vradi0083s01320 Vradi07g25890 Vradi06g06160 Vradi11g04490 Vradi07g16730 Vradi11g02590 Vradi06g05430 Vradi07g27320 Vradi0176s00130 Vradi08g07110 Vradi07g16930 Vradi02g11450 Vradi11g02600 Vradi08g05230
Vradi0247s00060 Vradi11g07770 Vradi11g02430 Vradi0349s00040 Vradi08g11630 Vradi09g09100 Vradi07g05080 Vradi0122s00200 Vradi01g08920 Vradi0086s00650 Vradi05g23090 Vradi09g04280 Vradi07g17850 Vradi01g13040 Vradi07g24240 Vradi0149s00210 Vradi05g10210 Vradi06g13640 Vradi11g10660 Vradi08g10490 Vradi05g17790 Vradi10g03000 Vradi10g07910 Vradi0133s00330 Vradi10g10730
Vradi02g10820 Vradi08g19700 Vradi10g11480 Vradi02g05370 Vradi0007s02480 Vradi11g01680 Vradi11g00790 Vradi05g06470 Vradi09g05870 Vradi07g26530 Vradi07g14690 Vradi08g23410 Vradi09g06390 Vradi11g05040 Vradi11g10910 Vradi0373s00010 Vradi0263s00020 Vradi0212s00130 Vradi04g02700 Vradi07g21250 Vradi06g06200 Vradi06g13700 Vradi0167s00130 Vradi06g04520 Vradi10g04150
Vradi0457s00010 Vradi03g06220 Vradi05g06660 Vradi04g05660

Regulon: Vradi07g06290 targets
